Glycolysis / Gluconeogenesis - Lactobacillus iners
KEGG pathway lid00010
Organism: Lactobacillus iners (Prokaryotes > Bacteria > Bacilli > Lactobacillus)
Genes are placed on KEGG's reference pathway by orthology. The organism may not use every step.
Class: Metabolism > Carbohydrate metabolism

Glycolysis is the process of converting glucose into pyruvate and generating small amounts of ATP (energy) and NADH (reducing power). It is a central pathway that produces important precursor metabolites: six-carbon compounds of glucose-6P and fructose-6P and three-carbon compounds of glycerone-P, glyceraldehyde-3P, glycerate-3P, phosphoenolpyruvate, and pyruvate. Acetyl-CoA, another important precursor metabolite, is produced by oxidative decarboxylation of pyruvate. When the enzyme genes of this pathway are examined in completely sequenced genomes, the reaction steps of three-carbon compounds from glycerone-P to pyruvate form a conserved core module, which is found in almost all organisms and which sometimes contains operon structures in bacterial genomes. Gluconeogenesis is a synthesis pathway of glucose from noncarbohydrate precursors. It is essentially a reversal of glycolysis with minor variations of alternative paths.

## Glycolysis, core module involving three-carbon compounds (module M00002, complete in this genome)
1. Glycerone phosphate <=> D-Glyceraldehyde 3-phosphate. D-Glyceraldehyde 3-phosphate <=> Glycerone phosphate (R01015, EC 5.3.1.1). Catalysed by triosephosphate isomerase (TIM): GYK47_00290.
2. D-Glyceraldehyde 3-phosphate <=> 3-Phospho-D-glyceroyl phosphate. D-Glyceraldehyde 3-phosphate + Orthophosphate + NAD+ <=> 3-Phospho-D-glyceroyl phosphate + NADH + H+ (R01061, EC 1.2.1.12). Catalysed by glyceraldehyde 3-phosphate dehydrogenase (phosphorylating): gap (GYK47_00280).
3. 3-Phospho-D-glyceroyl phosphate <=> 3-Phospho-D-glycerate. ATP + 3-Phospho-D-glycerate <=> ADP + 3-Phospho-D-glyceroyl phosphate (R01512, EC 2.7.2.3). Catalysed by phosphoglycerate kinase: GYK47_00285.
4. 3-Phospho-D-glycerate <=> 2-Phospho-D-glycerate. 2-Phospho-D-glycerate <=> 3-Phospho-D-glycerate (R01518, EC 5.4.2.11). Catalysed by 2,3-bisphosphoglycerate-dependent phosphoglycerate mutase: GYK47_04915.
5. 2-Phospho-D-glycerate <=> Phosphoenolpyruvate. 2-Phospho-D-glycerate <=> Phosphoenolpyruvate + H2O (R00658, EC 4.2.1.11). Catalysed by enolase 1/2/3: eno (GYK47_00295), eno (GYK47_01690).
6. Phosphoenolpyruvate => Pyruvate. ATP + Pyruvate <=> ADP + Phosphoenolpyruvate (R00200, EC 2.7.1.40). Catalysed by pyruvate kinase: pyk (GYK47_02245).

## Glycolysis (Embden-Meyerhof pathway), glucose => pyruvate (module M00001, partly present)
1. alpha-D-Glucose => alpha-D-Glucose 6-phosphate. Reaction R01786 or R02189 or R09085. No gene is listed for this step.
2. alpha-D-Glucose 6-phosphate <=> D-Fructose 6-phosphate (R13199, EC 5.3.1.9). Catalysed by glucose-6-phosphate isomerase: GYK47_00895.
3. D-Fructose 6-phosphate => D-Fructose 1,6-bisphosphate. ATP + D-Fructose 6-phosphate <=> ADP + D-Fructose 1,6-bisphosphate (R00756, EC 2.7.1.11). Catalysed by 6-phosphofructokinase 1: pfkA (GYK47_02250).
4. D-Fructose 1,6-bisphosphate <=> Glycerone phosphate + D-Glyceraldehyde 3-phosphate (R01068, EC 4.1.2.13). Catalysed by fructose-bisphosphate aldolase, class II: fba (GYK47_04315).
5. Glycerone phosphate <=> D-Glyceraldehyde 3-phosphate. Reaction R01015 (GYK47_00290), as in step 1 of module M00002.
6. D-Glyceraldehyde 3-phosphate <=> 3-Phospho-D-glyceroyl phosphate. Reaction R01061 (gap), as in step 2 of module M00002.
7. 3-Phospho-D-glyceroyl phosphate <=> 3-Phospho-D-glycerate. Reaction R01512 (GYK47_00285), as in step 3 of module M00002.
8. 3-Phospho-D-glycerate <=> 2-Phospho-D-glycerate. Reaction R01518 (GYK47_04915), as in step 4 of module M00002.
9. 2-Phospho-D-glycerate <=> Phosphoenolpyruvate. Reaction R00658 (eno), as in step 5 of module M00002.
10. Phosphoenolpyruvate => Pyruvate. Reaction R00200 (pyk), as in step 6 of module M00002.

## Further reactions
alpha-D-Glucose 6-phosphate <=> beta-D-Glucose 6-phosphate (R02739, EC 5.3.1.9). Catalysed by glucose-6-phosphate isomerase: GYK47_00895.
alpha-D-Glucose 6-phosphate <=> beta-D-Fructose 6-phosphate (R02740, EC 5.3.1.9). Catalysed by glucose-6-phosphate isomerase: GYK47_00895.
(S)-Lactate <=> Pyruvate. (S)-Lactate + NAD+ <=> Pyruvate + NADH + H+ (R00703, EC 1.1.1.27). Catalysed by L-lactate dehydrogenase: GYK47_06415, GYK47_00385.
Ethanol <=> Acetaldehyde. Ethanol + NAD+ <=> Acetaldehyde + NADH + H+ (R00754, EC 1.1.1.1). Catalysed by acetaldehyde dehydrogenase / alcohol dehydrogenase: adhE (GYK47_03635).
D-Glucose 1-phosphate <=> alpha-D-Glucose 6-phosphate (R00959, EC 5.4.2.2). Catalysed by phosphoglucomutase: GYK47_00225.
D-Glucose => alpha-D-Glucose 6-phosphate. Protein N(pi)-phospho-L-histidine + D-Glucose <=> Protein histidine + alpha-D-Glucose 6-phosphate (R02738, EC 2.7.1.199). Catalysed by sugar PTS system EIIA component: GYK47_04735.
Salicin => Salicin 6-phosphate. Protein N(pi)-phospho-L-histidine + Salicin <=> Protein histidine + Salicin 6-phosphate (R04394, EC 2.7.1.-). Catalysed by sugar PTS system EIIA component: GYK47_04735.
Arbutin => Arbutin 6-phosphate. Protein N(pi)-phospho-L-histidine + Arbutin <=> Protein histidine + Arbutin 6-phosphate (R05132, EC 2.7.1.-). Catalysed by sugar PTS system EIIA component: GYK47_04735.

## Modules complete in this genome
Glycolysis, core module involving three-carbon compounds (M00002)
